A KEGG organism pathway
Organism: Bacteroides eggerthii (Prokaryotes > Bacteria > Bacteroidota > Bacteroides)
The steps and any description are KEGG's general ones. This genome's genes are matched to them by orthology.

## Reaction sequence 1
1) L-Aspartate => Iminoaspartate. L-Aspartate + Oxygen <=> Iminoaspartate + Hydrogen peroxide (R00481, EC 1.4.3.16). Catalysed by L-aspartate oxidase: nadB (INE88_01775).
2) Iminoaspartate => Quinolinate. Quinolinate + 2 H2O + Orthophosphate <=> Iminoaspartate + Glycerone phosphate (R04292, EC 2.5.1.72). Catalysed by quinolinate synthase: nadA (INE88_01754).
3) Quinolinate => Nicotinate D-ribonucleotide. Nicotinate D-ribonucleotide + Diphosphate + CO2 <=> Quinolinate + 5-Phospho-alpha-D-ribose 1-diphosphate (R03348, EC 2.4.2.19). Catalysed by nicotinate-nucleotide pyrophosphorylase (carboxylating): INE88_03271.
4) Nicotinate D-ribonucleotide <=> Deamino-NAD+. ATP + Nicotinate D-ribonucleotide <=> Diphosphate + Deamino-NAD+ (R03005, EC 2.7.7.18). Catalysed by nicotinate-nucleotide adenylyltransferase: nadD (INE88_00903).
5) Deamino-NAD+ => NAD+. ATP + Deamino-NAD+ + L-Glutamine + H2O <=> AMP + Diphosphate + NAD+ + L-Glutamate (R00257, EC 6.3.5.1). Catalysed by NAD+ synthase (glutamine-hydrolysing): nadE (INE88_03163).

## Further reactions
* Nicotinate D-ribonucleotide => Nicotinate D-ribonucleoside. Nicotinate D-ribonucleotide + H2O <=> Nicotinate D-ribonucleoside + Orthophosphate (R03346, EC 3.1.3.5). Catalysed by 5'-nucleotidase: yfkN_1 (INE88_01351); 5'/3'-nucleotidase: surE (INE88_02543).
* Nicotinate D-ribonucleoside <=> Nicotinate. Nicotinate D-ribonucleoside + Orthophosphate <=> Nicotinate + alpha-D-Ribose 1-phosphate + H+ (R02295, EC 2.4.2.1). Catalysed by purine-nucleoside phosphorylase: punA (INE88_00756).
* Deamino-NAD+ => Nicotinate D-ribonucleotide. Deamino-NAD+ + H2O <=> AMP + Nicotinate D-ribonucleotide (R03004, EC 3.6.1.22). Catalysed by NAD+ diphosphatase: INE88_03293.
* NAD+ => Nicotinamide D-ribonucleotide. NAD+ + H2O <=> AMP + Nicotinamide D-ribonucleotide (R00103, EC 3.6.1.22). Catalysed by NAD+ diphosphatase: INE88_03293.
* Nicotinamide D-ribonucleotide <=> NAD+. ATP + Nicotinamide D-ribonucleotide <=> Diphosphate + NAD+ (R00137, EC 2.7.7.18). Catalysed by nicotinate-nucleotide adenylyltransferase: nadD.
* NAD+ => NADP+. ATP + NAD+ <=> ADP + NADP+ (R00104, EC 2.7.1.23). Catalysed by NAD+ kinase: INE88_01206.
* NAD+ => Nicotinamide. NAD+ + Histone N6-acetyl-L-lysine + H2O <=> Nicotinamide + Histone-L-lysine + O-Acetyl-ADP-ribose + H+ (R10633, EC 2.3.1.286). Catalysed by NAD-dependent protein deacetylase/lipoamidase: cobB (INE88_01916).
* NAD+ => Nicotinamide. NAD+ + Protein N6-acetyl-L-lysine + H2O <=> Nicotinamide + Protein lysine + O-Acetyl-ADP-ribose + H+ (R10634, EC 2.3.1.286). Catalysed by NAD-dependent protein deacetylase/lipoamidase: cobB.
* Nicotinamide D-ribonucleotide => Nicotinamide-beta-riboside. Nicotinamide D-ribonucleotide + H2O <=> Nicotinamide-beta-riboside + Orthophosphate (R02323, EC 3.1.3.5). Catalysed by 5'-nucleotidase: yfkN_1; 5'/3'-nucleotidase: surE.
* Nicotinamide-beta-riboside <=> Nicotinamide. Nicotinamide-beta-riboside + Orthophosphate <=> Nicotinamide + alpha-D-Ribose 1-phosphate (R02294, EC 2.4.2.1). Catalysed by purine-nucleoside phosphorylase: punA.

Name of this pathway: Nicotinate and nicotinamide metabolism - Bacteroides eggerthii
KEGG pathway beg00760
Class: Metabolism > Metabolism of cofactors and vitamins

## Modules complete in this genome
* NAD biosynthesis, aspartate => quinolinate => NAD (M00115)
